One subsystem of ecModel_batch (Yeast-Species-GEMs, ec_Kluyveromyces_marxianus_GEM), a genome-scale metabolic model of Kluyveromyces marxianus: 14 reactions and 15 genes.

reaction | equation | compartment | EC | gene rule | PMID
methionyl-tRNA synthetase | ATP + L-methionine + tRNA(Met) => AMP + diphosphate + Met-tRNA(Met) | mitochondrion | 6.1.1.10 | MSM1 [W0T9L1_KLUMD] | -
thioredoxin reductase (NADPH) | H+ + NADPH + TRX1 disulphide => NADP(+) + TRX1 | cytoplasm | 1.8.1.9 | (TRR1 [YDR353W] and TRX2 [W0TE88_KLUMD]) or (TRR1 [YDR353W] and TRX1 [YLR043C]) or TRR1 [YDR353W] | -
sulfate adenylyltransferase (No1) | ATP + H+ + sulphate + 1.1384e-05 prot_W0TFG9 => 5'-adenylyl sulfate + diphosphate | cytoplasm | - | MET3 [W0TFG9_KLUMD] | -
thioredoxin reductase (NADPH) (arm) | H+ + NADPH + TRX1 disulphide => pmet_r_1039 | mitochondrion | - | (TRX3 [W0T7A9_KLUMD] and TRR2 [W0T8A7_KLUMD]) or (TRX3 [W0T7A9_KLUMD] and GLR1 [W0T8K0_KLUMD]) | -
thioredoxin reductase (NADPH) (No1) | pmet_r_1039 [mitochondrion] + 8.3417e-06 prot_W0T7A9 [cytoplasm] + 8.3417e-06 prot_W0T8A7 [cytoplasm] => NADP(+) [mitochondrion] + TRX1 [mitochondrion] | several | - | TRX3 [W0T7A9_KLUMD] and TRR2 [W0T8A7_KLUMD] | -
thioredoxin reductase (NADPH) (No2) | 3.0864e-07 prot_W0T8K0 [cytoplasm] + pmet_r_1039 [mitochondrion] + 3.0864e-07 prot_W0T7A9 [cytoplasm] => NADP(+) [mitochondrion] + TRX1 [mitochondrion] | several | - | TRX3 [W0T7A9_KLUMD] and GLR1 [W0T8K0_KLUMD] | -
5-methyltetrahydropteroyltriglutamate-homocysteine S-methyltransferase | 5-methyltetrahydropteroyltri-L-glutamic acid + L-homocysteine => L-methionine + tetrahydropteroyltri-L-glutamic acid | cytoplasm | 2.1.1.14 | MET6 [W0TKF9_KLUMD] | -
methionyl-tRNA synthetase | ATP + L-methionine + tRNA(Met) => AMP + diphosphate + Met-tRNA(Met) | cytoplasm | 6.1.1.10 | MES1 [W0T3X2_KLUMD] | -
cystathionine b-lyase | H2O + L-cystathionine => ammonium + L-homocysteine + pyruvate | cytoplasm | 4.4.1.8 | STR3 [W0T870_KLUMD] | -
methionine synthase | 5-methyltetrahydrofolate + L-homocysteine => H+ + L-methionine + THF | cytoplasm | 2.1.1.14 | MET6 [W0TKF9_KLUMD] | -
cystathionine g-lyase | H2O + L-cystathionine => 2-oxobutanoate + ammonium + L-cysteine | cytoplasm | 4.4.1.1 | CYS3 [W0T5D8_KLUMD] | -
cystathionine gamma-synthase | L-cysteine + O-acetyl-L-homoserine => acetate + H+ + L-cystathionine | cytoplasm | 2.5.1.48 | STR2 [YJR130C] | -
O-succinylhomoserine lyase (L-cysteine) (reversible) | H+ + L-cystathionine + succinate => L-cysteine + O-succinyl-L-homoserine | cytoplasm | 4.4.1.1 | YLL058W or YML082W [W0TEK2_KLUMD] or CYS3 [W0T5D8_KLUMD] | -
O-succinylhomoserine lyase (L-cysteine) | L-cysteine + O-succinyl-L-homoserine => H+ + L-cystathionine + succinate | cytoplasm | 4.4.1.1 | YLL058W or YML082W [W0TEK2_KLUMD] or CYS3 [W0T5D8_KLUMD] | -

Genes: MET6, STR3, CYS3, STR2, MES1, MSM1, YLL058W, YML082W, TRR1, TRX2, TRX1, MET3, TRX3, TRR2, GLR1

Subsystem: Selenocompound metabolism